Organism: Miscanthus sinensis
Source: MapMan bin assignment (PLAZA 5.0)

Genes assigned to this bin (3):
- Misin01G401600
- Misin18G002500
- Misin19G009900

MapMan bin: Phytohormone action > gibberellin > biosynthesis > ent-kaurene oxidase
Identifier: 11.6.1.3
Parent bin: Phytohormone action > gibberellin > biosynthesis
